D-galactose detoxification

Organism: Zea mays B97
Source: MaizeGDB_E2P2_B97 E2P2 pathway table (computationally predicted pathway/genome database)

Steps:
1. α-D-galactopyranose + ATP => H+ + α-D-galactose 1-phosphate + ADP (EC 2.7.1.6; GALACTOKIN-RXN)
   enzyme: galactokinase, encoded by Zm00018ab065590
2. H+ + α-D-galactose 1-phosphate + UTP => UDP-α-D-galactose + diphosphate (EC 2.7.7.10, 2.7.7.64; UTPHEXPURIDYLYLTRANS-RXN)
   enzyme: UTP--hexose-1-phosphate uridylyltransferase, encoded by Zm00018ab236060, Zm00018ab241160, Zm00018ab286170
3. UDP-α-D-galactose <=> UDP-α-D-glucose (EC 5.1.3.2; UDPGLUCEPIM-RXN)
   enzyme: UDP-glucose 4-epimerase, encoded by Zm00018ab017710, Zm00018ab045050, Zm00018ab100430, Zm00018ab320640, Zm00018ab323360, Zm00018ab324600, Zm00018ab334720

Genes (11): Zm00018ab065590, Zm00018ab236060, Zm00018ab241160, Zm00018ab286170, Zm00018ab017710, Zm00018ab045050, Zm00018ab100430, Zm00018ab320640, Zm00018ab323360, Zm00018ab324600, Zm00018ab334720

Identifier: PWY-3821
Synonyms: UDP-D-galatose biosynthesis (from D-galactose)
Pathway class: Detoxification
Linked pathways: UDP-α-D-glucose -> UDP-α-D-xylose biosynthesis -> sucrose biosynthesis I (from photosynthesis)
Evidence in the reference record: computational

Summary (from the reference record of this pathway):
Even at low concentrations, free galactose and its derivatives are toxic to plants. This has been shown to be due to the inhibition of incorporation of glucose into cellulose, which in turns results in an inhibition of elongation of growth. However the molecular basis galactose toxicity is unclear. Feeding inhibitory concentrations of external galactose to intact roots is linked to an increase in galactose-1-phosphate but a decrease of UDP-galactose. It was shown that galactose-1-phosphate can act as a competitive inhibitor of UTP:glucose-1-phosphate uridyl transferase thereby inhibiting the formation of UDP-glucose, a precursor of cellulose biosynthesis (note that it was subsequently argued that the concentration of galactose-1-phosphate used in the experiment is unlikely to be physiological [PMID 9225860]. Other studies using galactose-resistant cell lines offered UDP-galactose as the main toxic metabolite (resistant lines were characterized by increased levels of UDP-galactose-4-epimerase). Irrespective of the exact mode of toxicity, plants must exercise a tight control over the levels of free galactose and its phosphorylated derivatives. Although galactose degradation is often understood to occur via the transfer of the UDP moiety of UDP-glucose to galactose-1-phosphate to form UDP-galactose (Leloir pathway, see galactose degradation I (Leloir pathway)), the degradation of galactose has also been shown in plants to occur via the conversion of galactose-1-phosphate to UDP-galactose by an uridyltransferase using UTP as uridine diphosphate source. The uridylation of galactose-1-phosphate is followed by the epimerization of UDP-galactose into UDP-glucose which is thought to play a central role as 'branch point' metabolite (formation of glucose-1-phosphate for energy needs, synthesis of transportable sucrose, or cell-wall synthesis in developing seedlings).
